Isopentenyl diphosphate biosynthesis via mevalonate pathway in Horornis vulcanius

Class: Isoprenoid biosynthesis. Proteins placed by automatic annotation (unreviewed entries).

Other members. Genes: Pmvk (HORVUL_R00854, A0A7L3MGY4)
